L-histidine degradation into L-glutamate in Veronia nyctiphanis

Class: Amino-acid degradation. Proteins placed by automatic annotation (unreviewed entries).

Sub-pathway: N-formimidoyl-L-glutamate from L-histidine
Step 2 of 3: urocanate hydratase (EC 4.2.1.49). Genes: hutU (CS022_20180, A0A4Q0YP03)
  4-imidazolone-5-propanoate = trans-urocanate + H2O [RHEA:13101]
Step 3 of 3: imidazolonepropionase (EC 3.5.2.7). Genes: hutI (CS022_20170, A0A4Q0YML0)
  4-imidazolone-5-propanoate + H2O = N-formimidoyl-L-glutamate [RHEA:23660]
